Coenzyme metabolism > chlorophyll metabolism > chlorophyll catabolism > PAO-phyllobilin pathway > magnesium dechelatase (SGR)
Aquilegia oxysepala, MapMan bin assignment (PLAZA 5.0)

Identifier: 7.13.2.5.1
Parent bin: Coenzyme metabolism > chlorophyll metabolism > chlorophyll catabolism > PAO-phyllobilin pathway

Genes assigned to this bin (2):
- Aqoxy6G00283
- Aqoxy7G00495
